Organism: Callithrix jacchus

Receptors in cell-cell communication lists:
CD226: listed by ConnectomeDB2025; inferred from the human pair; PMID 15034010, 15607800, 24658051
NECTIN3: listed by ConnectomeDB2025; inferred from the human pair; PMID 12011057
TIGIT: listed by ConnectomeDB2025; inferred from the human pair; PMID 19815499, 24658051

Ligand: PVR